Pathway: Vitamin B6 metabolism - Helicobacter felistomachi
KEGG pathway hfi00750
Organism: Helicobacter felistomachi (Prokaryotes > Bacteria > Campylobacterota > Helicobacter)
Genes are placed on KEGG's reference pathway by orthology. The organism may not use every step.
Only part of this genome's gene assignments is listed here.
Class: Metabolism > Metabolism of cofactors and vitamins

Reactions:
* O-Phospho-4-hydroxy-L-threonine => 2-Amino-3-oxo-4-phosphonooxybutyrate. O-Phospho-4-hydroxy-L-threonine + NAD+ <=> 2-Amino-3-oxo-4-phosphonooxybutyrate + NADH + H+ (R05681, EC 1.1.1.262). Catalysed by 4-hydroxythreonine-4-phosphate dehydrogenase: pdxA (NHP21005_14500).
* 2-Amino-3-oxo-4-phosphonooxybutyrate => 3-Amino-2-oxopropyl phosphate. 2-Amino-3-oxo-4-phosphonooxybutyrate <=> 3-Amino-2-oxopropyl phosphate + CO2 (R07406, EC 1.1.1.262). Catalysed by 4-hydroxythreonine-4-phosphate dehydrogenase: pdxA.
* 3-Amino-2-oxopropyl phosphate => Pyridoxine phosphate. 3-Amino-2-oxopropyl phosphate + 1-Deoxy-D-xylulose 5-phosphate <=> Pyridoxine phosphate + Orthophosphate + 2 H2O (R05838, EC 2.6.99.2). Catalysed by pyridoxine 5-phosphate synthase: pdxJ (NHP21005_14490).
* O-Phospho-4-hydroxy-L-threonine => 4-Hydroxy-L-threonine. O-Phospho-4-hydroxy-L-threonine + H2O <=> 4-Hydroxy-L-threonine + Orthophosphate (R05086, EC 4.2.3.1). Catalysed by threonine synthase: thrC (NHP21005_05100).
